RNA polymerase in Saliniradius amylolyticus HMF8227

Genome GCF_003143555.1 (Gammaproteobacteria); 8 of 16 orthologous groups present.

- RpoA, DNA-directed RNA polymerase, alpha subunit/40 kD subunit (COG0202): HMF8227_RS02030 (WP_109338596.1, 329 aa)
- RpoB, DNA-directed RNA polymerase, beta subunit/140 kD subunit (COG0085): HMF8227_RS02155 (WP_109338609.1, 1342 aa)
- RpoC, DNA-directed RNA polymerase, beta' subunit/160 kD subunit (COG0086): HMF8227_RS02160 (WP_109338610.1, 1396 aa)
- RpoD, DNA-directed RNA polymerase, sigma subunit (sigma70/sigma32) (COG0568): HMF8227_RS01705 (WP_109338535.1, 283 aa), HMF8227_RS02620 (WP_109338695.1, 324 aa), HMF8227_RS02965 (WP_109338761.1, 613 aa)
- RpoE, DNA-directed RNA polymerase specialized sigma subunit, sigma24 family (COG1595): HMF8227_RS01260 (WP_109338453.1, 188 aa), HMF8227_RS04490 (WP_109339048.1, 192 aa), HMF8227_RS09615 (WP_109339978.1, 184 aa), HMF8227_RS10845 (WP_239421286.1, 188 aa), HMF8227_RS10950 (WP_109340207.1, 204 aa), HMF8227_RS14635 (WP_162558622.1, 183 aa)
- RpoN, DNA-directed RNA polymerase specialized sigma subunit, sigma54 homolog (COG1508): HMF8227_RS12485 (WP_109340489.1, 481 aa)
- RpoZ, DNA-directed RNA polymerase, subunit K/omega (COG1758): HMF8227_RS14390 (WP_109340847.1, 91 aa)
- FliA, DNA-directed RNA polymerase specialized sigma subunit (COG1191): HMF8227_RS03975 (WP_109338954.1, 241 aa)
Not found in this genome: RpoE (COG3343), RpoEps (COG5503), RpoF (COG1460), RPB5 (COG2012), RPB7 (COG1095), RPB9 (COG1594), RPB11 (COG1761), RPC10 (COG1996)
